Fatty acid beta-oxidation in Klebsormidium nitens

Class: Lipid metabolism. Proteins placed by automatic annotation (unreviewed entries).

Member: enoyl-CoA hydratase (EC 4.2.1.17); 3-hydroxybutyryl-CoA epimerase (EC 5.1.2.3); Delta(3)-Delta(2)-enoyl-CoA isomerase (EC 5.3.3.8). Genes: KFL_007590070 (A0A1Y1IKS8)
  a (3S)-3-hydroxyacyl-CoA = a (2E)-enoyl-CoA + H2O [RHEA:16105]
  a 4-saturated-(3S)-3-hydroxyacyl-CoA = a (3E)-enoyl-CoA + H2O [RHEA:20724]
  (3S)-3-hydroxybutanoyl-CoA = (3R)-3-hydroxybutanoyl-CoA [RHEA:21760]
  a (3E)-enoyl-CoA = a 4-saturated (2E)-enoyl-CoA [RHEA:45228]
  a (3Z)-enoyl-CoA = a 4-saturated (2E)-enoyl-CoA [RHEA:45900]
Other members. Genes: KFL_000100110 (A0A1Y1HID8)
